Oxidative phosphorylation in Penicillium griseofulvum

Class: Energy metabolism. Proteins placed by automatic annotation (unreviewed entries).

Other members. Genes: PGRI_046070 (A0A135L9W6), PGRI_058180 (A0A135LLP7), PGRI_088250 (A0A135LUF4)
